Organism: Pan troglodytes

Ligands in cell-cell communication lists:
1. MMP14: listed by ConnectomeDB2025; inferred from the human pair; PMID 26284550, 27327585
2. PGF: listed by ConnectomeDB2025; inferred from the human pair; PMID 14684734, 7929268, 9452434
3. VEGFA: listed by ConnectomeDB2025; inferred from the human pair; PMID 15637071, 8621427, 9393862
4. VEGFB: listed by ConnectomeDB2025; inferred from the human pair; PMID 9751730

Receptor: FLT1